Organism: Vibrio tapetis subsp. tapetis. Proteins placed by automatic annotation (unreviewed entries).

Sub-pathway: IMP from 5-formamido-1-(5-phospho-D-ribosyl)imidazole-4-carboxamide
Step 1 of 1: IMP cyclohydrolase (EC 3.5.4.10); phosphoribosylaminoimidazolecarboxamide formyltransferase (EC 2.1.2.3). Genes: purH (VTAP4600_A2906, A0A2N8ZG27)
  IMP + H2O = 5-formamido-1-(5-phospho-D-ribosyl)imidazole-4-carboxamide [RHEA:18445]
  (6R)-10-formyltetrahydrofolate + 5-amino-1-(5-phospho-beta-D-ribosyl)imidazole-4-carboxamide = 5-formamido-1-(5-phospho-D-ribosyl)imidazole-4-carboxamide + (6S)-5,6,7,8-tetrahydrofolate [RHEA:22192]

Sub-pathway: N(1)-(5-phospho-D-ribosyl)glycinamide from 5-phospho-alpha-D-ribose 1-diphosphate
Step 1 of 2: amidophosphoribosyltransferase (EC 2.4.2.14). Genes: purF (VTAP4600_A2157, A0A2N8ZE05)
  5-phospho-beta-D-ribosylamine + L-glutamate + diphosphate = 5-phospho-alpha-D-ribose 1-diphosphate + L-glutamine + H2O [RHEA:14905]
Step 2 of 2: phosphoribosylamine--glycine ligase (EC 6.3.4.13). Genes: purD (VTAP4600_A2907, A0A2N8ZG47)
  5-phospho-beta-D-ribosylamine + glycine + ATP = N(1)-(5-phospho-beta-D-ribosyl)glycinamide + ADP + phosphate + H(+) [RHEA:17453]

Sub-pathway: N(2)-formyl-N(1)-(5-phospho-D-ribosyl)glycinamide from N(1)-(5-phospho-D-ribosyl)glycinamide (10-formyl THF route)
Step 1 of 1: phosphoribosylglycinamide formyltransferase 1 (EC 2.1.2.2). Genes: purN (VTAP4600_A2312, A0A2N8ZEE9)
  N(1)-(5-phospho-beta-D-ribosyl)glycinamide + (6R)-10-formyltetrahydrofolate = N(2)-formyl-N(1)-(5-phospho-beta-D-ribosyl)glycinamide + (6S)-5,6,7,8-tetrahydrofolate + H(+) [RHEA:15053]

Sub-pathway: N(2)-formyl-N(1)-(5-phospho-D-ribosyl)glycinamide from N(1)-(5-phospho-D-ribosyl)glycinamide (formate route)
Step 1 of 1: phosphoribosylglycinamide formyltransferase 2 (EC 6.3.1.21). Genes: purT (VTAP4600_A0741, A0A2N8Z9Z0)
  N(1)-(5-phospho-beta-D-ribosyl)glycinamide + formate + ATP = N(2)-formyl-N(1)-(5-phospho-beta-D-ribosyl)glycinamide + ADP + phosphate + H(+) [RHEA:24829]

Sub-pathway: 5-amino-1-(5-phospho-D-ribosyl)imidazole from N(2)-formyl-N(1)-(5-phospho-D-ribosyl)glycinamide
Step 1 of 2: phosphoribosylformylglycinamidine synthase (EC 6.3.5.3). Genes: purL (VTAP4600_A2403, A0A2N8ZEP9)
  N(2)-formyl-N(1)-(5-phospho-beta-D-ribosyl)glycinamide + L-glutamine + ATP + H2O = 2-formamido-N(1)-(5-O-phospho-beta-D-ribosyl)acetamidine + L-glutamate + ADP + phosphate + H(+) [RHEA:17129]
Step 2 of 2: phosphoribosylformylglycinamidine cyclo-ligase (EC 6.3.3.1). Genes: purM (VTAP4600_A2311, A0A2N8ZEI9)
  2-formamido-N(1)-(5-O-phospho-beta-D-ribosyl)acetamidine + ATP = 5-amino-1-(5-phospho-beta-D-ribosyl)imidazole + ADP + phosphate + H(+) [RHEA:23032]

Sub-pathway: 5-amino-1-(5-phospho-D-ribosyl)imidazole-4-carboxylate from 5-amino-1-(5-phospho-D-ribosyl)imidazole (N5-CAIR route)
Step 1 of 2: 5-(carboxyamino)imidazole ribonucleotide synthase (EC 6.3.4.18). Genes: purK (VTAP4600_A3320, A0A2N8ZH98)
  5-amino-1-(5-phospho-beta-D-ribosyl)imidazole + hydrogencarbonate + ATP = 5-carboxyamino-1-(5-phospho-D-ribosyl)imidazole + ADP + phosphate + 2 H(+) [RHEA:19317]
Step 2 of 2: 5-(carboxyamino)imidazole ribonucleotide mutase (EC 5.4.99.18). Genes: purE (VTAP4600_A3321, A0A2N8ZHA2)
  5-carboxyamino-1-(5-phospho-D-ribosyl)imidazole + H(+) = 5-amino-1-(5-phospho-D-ribosyl)imidazole-4-carboxylate [RHEA:13193]

Sub-pathway: 5-amino-1-(5-phospho-D-ribosyl)imidazole-4-carboxamide from 5-amino-1-(5-phospho-D-ribosyl)imidazole-4-carboxylate
Step 1 of 2: phosphoribosylaminoimidazolesuccinocarboxamide synthase (EC 6.3.2.6). Genes: purC (VTAP4600_A0431, A0A2N8Z937)
  5-amino-1-(5-phospho-D-ribosyl)imidazole-4-carboxylate + L-aspartate + ATP = (2S)-2-[5-amino-1-(5-phospho-beta-D-ribosyl)imidazole-4-carboxamido]succinate + ADP + phosphate + 2 H(+) [RHEA:22628]
Step 2 of 2: adenylosuccinate lyase (EC 4.3.2.2). Genes: purB (VTAP4600_A1661, A0A2N8ZCL5)
  N(6)-(1,2-dicarboxyethyl)-AMP = fumarate + AMP [RHEA:16853]
  (2S)-2-[5-amino-1-(5-phospho-beta-D-ribosyl)imidazole-4-carboxamido]succinate = 5-amino-1-(5-phospho-beta-D-ribosyl)imidazole-4-carboxamide + fumarate [RHEA:23920]

Sub-pathway: formate from 10-formyl-5,6,7,8-tetrahydrofolate
Step 1 of 1: formyltetrahydrofolate deformylase (EC 3.5.1.10). Genes: purU (VTAP4600_A1250, A0A2N8ZBE6)
  (6R)-10-formyltetrahydrofolate + H2O = (6S)-5,6,7,8-tetrahydrofolate + formate + H(+) [RHEA:19833]

Pathway: IMP biosynthesis via de novo pathway (purine metabolism) in Vibrio tapetis subsp. tapetis.
